Organism: Zea mays
Source: MapMan bin assignment (MapMan store resource 537)

Genes assigned to this bin (1):
- LOC100281890 (PCB2)

MapMan bin: Coenzyme metabolism > chlorophyll metabolism > chlorophyll biosynthesis > divinyl chlorophyllide-a 8-vinyl-reductase (DVR)
Identifier: 7.13.1.7
Parent bin: Coenzyme metabolism > chlorophyll metabolism > chlorophyll biosynthesis
